A KEGG organism pathway
Organism: Enterococcus montenegrensis (Prokaryotes > Bacteria > Bacilli > Enterococcus)
The steps and any description are KEGG's general ones. This genome's genes are matched to them by orthology.
Only part of this genome's gene assignments is listed here.

## Genes
  P3T75_01495: DNA-directed RNA polymerase subunit alpha [K03040; EC 2.7.7.6]
  rpoB (P3T75_00500): DNA-directed RNA polymerase subunit beta [K03043; EC 2.7.7.6]
  rpoC (P3T75_00505): DNA-directed RNA polymerase subunit beta' [K03046; EC 2.7.7.6]
  rpoE (P3T75_04025): DNA-directed RNA polymerase subunit delta [K03048]
  rpoZ (P3T75_12425): DNA-directed RNA polymerase subunit omega [K03060; EC 2.7.7.6]

Name of this pathway: RNA polymerase - Enterococcus montenegrensis
KEGG pathway ems03020
Class: Genetic Information Processing > Transcription
